Organism: Anthoceros agrestis
Source: MapMan bin assignment (PLAZA 5.0)

Genes assigned to this bin (3):
- AagrBONN_evm.TU.Sc2ySwM_228.65
- AagrBONN_evm.TU.Sc2ySwM_362.2638
- AagrBONN_evm.TU.Sc2ySwM_368.2541

MapMan bin: Protein biosynthesis > translation initiation > Pre-Initiation Complex (PIC) module > eIF3 mRNA-to-PIC binding complex > component eIF3i
Identifier: 17.4.1.3.9
Parent bin: Protein biosynthesis > translation initiation > Pre-Initiation Complex (PIC) module > eIF3 mRNA-to-PIC binding complex
